A KEGG organism pathway
Organism: Corynebacterium fournieri (Prokaryotes > Bacteria > Actinomycetota > Corynebacterium)
Genes are placed on KEGG's reference pathway by orthology. The organism may not use every step.

Reactions:
Phosphatidate => CDP-diacylglycerol. CTP + Phosphatidate <=> Diphosphate + CDP-diacylglycerol (R01799, EC 2.7.7.41). Catalysed by phosphatidate cytidylyltransferase: cdsA (CFOUR_07090).
Phosphatidylcholine => Choline phosphate + 1,2-Diacyl-sn-glycerol. Phosphatidylcholine + H2O <=> 1,2-Diacyl-sn-glycerol + Choline phosphate (R01312, EC 3.1.4.3). Catalysed by phospholipase C: plcN (CFOUR_08505).
sn-Glycero-3-phosphocholine => sn-Glycerol 3-phosphate + Choline. sn-Glycero-3-phosphocholine + H2O <=> Choline + sn-Glycerol 3-phosphate (R01030, EC 3.1.4.46). Catalysed by glycerophosphoryl diester phosphodiesterase: glpQ1 (CFOUR_10620), glpQ2 (CFOUR_10625).
sn-Glycerol 3-phosphate <=> Glycerone phosphate. sn-Glycerol 3-phosphate + NAD+ <=> Glycerone phosphate + NADH + H+ (R00842, EC 1.1.1.94). Catalysed by glycerol-3-phosphate dehydrogenase (NAD(P)+): gpsA (CFOUR_05145).
1-Acyl-sn-glycerol 3-phosphate => Phosphatidate. Phosphatidate + CoA <=> 1-Acyl-sn-glycerol 3-phosphate + Acyl-CoA (R02241, EC 2.3.1.51). Catalysed by 1-acyl-sn-glycerol-3-phosphate acyltransferase: CFOUR_07660.
sn-Glycerol 3-phosphate <=> Glycerone phosphate. sn-Glycerol 3-phosphate + NADP+ <=> Glycerone phosphate + NADPH + H+ (R00844, EC 1.1.1.94). Catalysed by glycerol-3-phosphate dehydrogenase (NAD(P)+): gpsA.
Phosphatidylethanolamine => Ethanolamine phosphate + 1,2-Diacyl-sn-glycerol. Phosphatidylethanolamine + H2O <=> 1,2-Diacyl-sn-glycerol + Ethanolamine phosphate (R02052, EC 3.1.4.3). Catalysed by phospholipase C: plcN.
sn-Glycero-3-phosphoethanolamine => Ethanolamine + sn-Glycerol 3-phosphate. sn-Glycero-3-phosphoethanolamine + H2O <=> Ethanolamine + sn-Glycerol 3-phosphate (R01470, EC 3.1.4.46). Catalysed by glycerophosphoryl diester phosphodiesterase: glpQ1, glpQ2.
CDP-diacylglycerol => Phosphatidylglycerophosphate. CDP-diacylglycerol + sn-Glycerol 3-phosphate <=> CMP + Phosphatidylglycerophosphate (R01801, EC 2.7.8.5). Catalysed by CDP-diacylglycerol---glycerol-3-phosphate 3-phosphatidyltransferase: pgsA2 (CFOUR_06810).
Phosphatidylglycerol => 1,2-Diacyl-sn-glycerol + 1,2-Diacyl-sn-glycerol. Phosphatidylglycerol + H2O <=> 1,2-Diacyl-sn-glycerol + sn-Glycerol 3-phosphate (R02027, EC 3.1.4.3). Catalysed by phospholipase C: plcN.
Phosphatidylglycerol => Cardiolipin. 2 Phosphatidylglycerol <=> Cardiolipin + Glycerol (R07390, EC 2.7.8.-). Catalysed by cardiolipin synthase A/B: cls (CFOUR_09780).

The pathway described above: Glycerophospholipid metabolism - Corynebacterium fournieri
KEGG pathway cfou00564
Class: Metabolism > Lipid metabolism
